Butanoate metabolism in Oceanobacillus halophilus

Class: Lipid metabolism. Proteins placed by automatic annotation (unreviewed entries).

Other members. Genes: D8M06_13730 (A0A494ZZF3)
